Biosynthesis of various antibiotics - Mycobacteroides chelonae
KEGG pathway mche00998
Organism: Mycobacteroides chelonae (Prokaryotes > Bacteria > Actinomycetota > Mycobacteroides)
Derived from the reference map by orthology, which does not show that the pathway is active here.
Only part of this genome's gene assignments is listed here.
Class: Metabolism > Biosynthesis of other secondary metabolites

[Reactions]
Anthraniloyl-CoA => 2-Methylquinolin-4-ol. Anthraniloyl-CoA + 2 Malonyl-CoA <=> 2-Methylquinolin-4-ol + 3 CO2 + 3 CoA (R12049, EC 2.3.1.-). Catalysed by acyl carrier protein: BB28_23875.
L-Aspartate => (2S)-2-Nitrobutanedioate. L-Aspartate + 3 NADPH + 3 H+ + 3 Oxygen <=> (2S)-2-Nitrobutanedioate + 3 NADP+ + 4 H2O (R12907, EC 1.14.13.248). Catalysed by L-aspartate N-monooxygenase (nitrosuccinate-forming): BB28_01430.
(2S)-2-Nitrobutanedioate => Nitrite. (2S)-2-Nitrobutanedioate <=> Fumarate + Nitrite (R12947, EC 4.3.99.5). Catalysed by nitrosuccinate lyase: BB28_01435.
